MapMan bin: RNA biosynthesis > RNA polymerase II-dependent transcription > transcription initiation > TFIIa basal transcription factor heterodimer > small subunit
Species: Utricularia gibba
Database: MapMan bin assignment (PLAZA 5.0)
Identifier: 15.3.3.1.2
Parent bin: RNA biosynthesis > RNA polymerase II-dependent transcription > transcription initiation > TFIIa basal transcription factor heterodimer

Genes assigned to this bin (2):
- unitig_22.g6842
- unitig_8.g3420
